Organism: Homo sapiens
Evidence: text mining, prediction, high-throughput screens or automatic expansion of pathway diagrams; not curated as such by hand

Text-mined or predicted regulation:
Transcription factors without a cited paper, each regulates transcription of [this gene product]: CEBPA, MITF [PAZAR, DoRothEA confidence D]; CTCF [ENCODE-proximal, PAZAR, DoRothEA confidence D]; RAD21, TCF4 [ENCODE-proximal]

Intercellular roles and location: intracellular

Target: DHRS4L1
Identifier: P0CG22
Protein name: Putative dehydrogenase/reductase SDR family member 4-like 1